A KEGG organism pathway
Organism: Alligator sinensis (Chinese alligator) (Eukaryotes > Animals > Reptiles > Crocodylia)
The steps and any description are KEGG's general ones. This genome's genes are matched to them by orthology.

Interactions and regulation (reference wiring, genes placed by orthology)
* Key: -> activation, -| inhibition, => induced expression, =| repressed expression, --- binding, -+- dissociation, ..> indirect effect, -/- lost interaction, ... state change.
* INS -> IGF1R
* IGF1 -> IGF1R
* Progesterone is linked to PGR, AR and AURKA (relation type not given)
* AURKA -> CPEB4 group (CPEB4, CPEB3, CPEB2, CPEB1) (phosphorylation)
* PRKACA/PRKACB -| CDC25C (phosphorylation)
* CDC25C -> CDK1 (dephosphorylation)
* PLK1 -> CPEB4 group (phosphorylation)
* MOS -> MAP2K1 (phosphorylation)
* MOS -| PKMYT1 (phosphorylation)
* MAP2K1 -> MAPK1/102375250 [ERK] (phosphorylation)
* MAPK1/102375250 [ERK] -> RPS6KA1 group (RPS6KA1, RPS6KA3, RPS6KA2, 102368134 [RPS6KA]) (phosphorylation)
* RPS6KA1 group -> BUB1 (phosphorylation)
* RPS6KA1 group -| PKMYT1 (phosphorylation)
* PKMYT1 -| CDK1 (phosphorylation)
* BUB1 -> MAD2L1 group (MAD2L1, MAD1L1, MAD2L2, 102373658 [MAD1])
* BUB1 ..> SGO1
* MAD2L1 group -| ANAPC1 group (ANAPC1, ANAPC2, CDC27, ANAPC4, ANAPC5, CDC16, ANAPC7, CDC23, ANAPC10, ANAPC11, CDC26, ANAPC13, ANAPC15, ANAPC16) (phosphorylation)
* SGO1 --- the complex of PPP2R5E group (PPP2R5E, PPP2R5C, PPP2R5B, PPP2R5D, PPP2R5A) + PPP2R1A/PPP2CB/PPP2CA
* the complex of SPDYC/SPDYA + CDK1 -> CDC25C (phosphorylation)
* CDK2 -> CDC25C (phosphorylation)
* CALML6 group (CALML6, CALM2, CALM3, CALM1, CALML4, 102369688 [CALM]) -> PPP3CC group (PPP3CC, PPP3CB, PPP3CA, PPP3R1); CAMK2B group (CAMK2B, CAMK2A, CAMK2G, CAMK2D)
* PPP3CC group -> the complex of ANAPC1 group + CDC20 (dephosphorylation)
* the complex of ANAPC1 group + CDC20 -| PTTG1; CCNB1 (ubiquitination)
* PTTG1 -| ESPL1
* CAMK2B group -| FBXO43; CDC25C (phosphorylation)
* FBXO43 -| CDC20
* the complex of RBX1/CUL1/SKP1 + FBXW11/102381867 [FBXW1_11] -| FBXO5
* FBXO5 -| CDC20
* YWHAB group (YWHAB, YWHAZ, YWHAQ, YWHAE, YWHAH, YWHAG) -+- CDC25C
* MAPK12 group (MAPK12, MAPK11, MAPK13, MAPK14) -> CDC25C (phosphorylation)
* PPP1CA/PPP1CC/PPP1CB -> CDC25C (dephosphorylation)
* the complex of RBX1/CUL1/SKP1 + FBXW11/102381867 [FBXW1_11] -| FBXO43
* the complex of CCNE2/CCNE1 + CDK2 -| ANAPC1 group (phosphorylation)
* PPP2R1A/PPP2CB/PPP2CA -> FBXO43 (dephosphorylation)
* PLK1 -| FBXO43 (phosphorylation)
* the complex of RBX1/CUL1/SKP1 + FBXW11/102381867 [FBXW1_11] -| FBXO43
* the complex of ANAPC1 group + CDC20 -| CCNB2 (ubiquitination)
* the complex of CDK1 + CCNB2 -> SLK; CDC25C; CPEB4 group (phosphorylation)
* SLK -> PLK1 (phosphorylation)
* PLK1 -> CDC25C (phosphorylation)
* the complex of ANAPC1 group + CDC20 -| CCNB2; PTTG1 (ubiquitination)
* the complex of CCNB1 + CDK1 -| FBXO43 (phosphorylation)

Genes
* CDK1 (102385352): LOW QUALITY PROTEIN: cyclin-dependent kinase 1 [K02087; EC 2.7.11.22, 2.7.11.23]
* BUB1 (102383453): mitotic checkpoint serine/threonine-protein kinase BUB1 [K02178; EC 2.7.11.1]
* CALML6 (102369607): calmodulin-like protein 6 isoform X1 [K02183]
* 102369688: calmodulin-alpha-like [K02183]
* CALM2 (102373272): calmodulin-2 [K02183]
* CALM3 (102374592): calmodulin-3 [K02183]
* CALM1 (102381160): calmodulin-1 [K02183]
* CALML4 (102381186): calmodulin-like protein 4 isoform X1 [K02183]
* CDK2 (102376317): cyclin-dependent kinase 2 [K02206; EC 2.7.11.22]
* ESPL1 (102377591): separin [K02365; EC 3.4.22.49]
* MAD2L1 (102386165): mitotic spindle assembly checkpoint protein MAD2A [K02537]
* CPEB4 (102368538): cytoplasmic polyadenylation element-binding protein 4 [K02602]
* CPEB3 (102375879): cytoplasmic polyadenylation element-binding protein 3 [K02602]
* CPEB2 (102380227): cytoplasmic polyadenylation element-binding protein 2 isoform X1 [K02602]
* CPEB1 (102388221): cytoplasmic polyadenylation element-binding protein 1 isoform X1 [K02602]
* SKP1 (102382934): S-phase kinase-associated protein 1 [K03094]
* CUL1 (102371987): cullin-1 isoform X2 [K03347]
* ANAPC1 (102381729): anaphase-promoting complex subunit 1 [K03348]
* ANAPC2 (102369659): anaphase-promoting complex subunit 2 isoform X1 [K03349]
* CDC27 (102377005): cell division cycle protein 27 homolog isoform X1 [K03350]
* ANAPC4 (102374314): anaphase-promoting complex subunit 4 [K03351]
* ANAPC5 (102380220): anaphase-promoting complex subunit 5 isoform X2 [K03352]
* CDC16 (102376565): cell division cycle protein 16 homolog isoform X1 [K03353]
* ANAPC7 (102381938): anaphase-promoting complex subunit 7 isoform X1 [K03354]
* CDC23 (102386626): cell division cycle protein 23 homolog [K03355]
* ANAPC10 (102372148): anaphase-promoting complex subunit 10 isoform X1 [K03357]
* ANAPC11 (102382940): anaphase-promoting complex subunit 11 [K03358]
* CDC26 (102377802): anaphase-promoting complex subunit CDC26 [K03359]
* FBXW11 (102370841): F-box/WD repeat-containing protein 11 isoform X1 [K03362]
* 102381867: F-box/WD repeat-containing protein 1A [K03362]
* CDC20 (102378256): cell division cycle protein 20 homolog [K03363]
* PPP2R1A (102376404): serine/threonine-protein phosphatase 2A 65 kDa regulatory subunit A alpha isoform [K03456]
* RBX1 (102372162): E3 ubiquitin-protein ligase RBX1 isoform X1 [K03868; EC 2.3.2.32]
* PRKACA (102369602): cAMP-dependent protein kinase catalytic subunit alpha isoform X1 [K04345; EC 2.7.11.11]
* PRKACB (102373080): cAMP-dependent protein kinase catalytic subunit beta isoform X2 [K04345; EC 2.7.11.11]
* PPP3CC (102377124): serine/threonine-protein phosphatase 2B catalytic subunit gamma isoform isoform X1 [K04348; EC 3.1.3.16]
* PPP3CB (102382032): serine/threonine-protein phosphatase 2B catalytic subunit beta isoform isoform X1 [K04348; EC 3.1.3.16]
* PPP3CA (102386011): serine/threonine-protein phosphatase 2B catalytic subunit alpha isoform isoform X1 [K04348; EC 3.1.3.16]
* MOS (102382426): proto-oncogene serine/threonine-protein kinase mos [K04367; EC 2.7.11.1]
* MAP2K1 (102373880): dual specificity mitogen-activated protein kinase kinase 1 [K04368; EC 2.7.12.2]
* 102375250: glycogen synthase kinase-3 alpha-like [K04371; EC 2.7.11.24]
* MAPK1 (102376690): mitogen-activated protein kinase 1 [K04371; EC 2.7.11.24]
* 102368134: ribosomal protein S6 kinase alpha-6 [K04373; EC 2.7.11.1]
* RPS6KA1 (102374386): ribosomal protein S6 kinase alpha-1 isoform X3 [K04373; EC 2.7.11.1]
* RPS6KA3 (102378267): ribosomal protein S6 kinase alpha-3 isoform X1 [K04373; EC 2.7.11.1]
* RPS6KA2 (102382254): ribosomal protein S6 kinase alpha-2 isoform X2 [K04373; EC 2.7.11.1]
* PPP2CB (102386870): serine/threonine-protein phosphatase 2A catalytic subunit beta isoform [K04382; EC 3.1.3.16]
* PPP2CA (102387234): serine/threonine-protein phosphatase 2A catalytic subunit alpha isoform [K04382; EC 3.1.3.16]
* MAPK12 (102374196): mitogen-activated protein kinase 12 isoform X1 [K04441; EC 2.7.11.24]
* MAPK11 (102375835): mitogen-activated protein kinase 11 [K04441; EC 2.7.11.24]
* MAPK13 (102375954): mitogen-activated protein kinase 13 isoform X1 [K04441; EC 2.7.11.24]
* MAPK14 (102376541): mitogen-activated protein kinase 14 isoform X1 [K04441; EC 2.7.11.24]
* CAMK2B (102369083): calcium/calmodulin-dependent protein kinase type II subunit beta isoform X1 [K04515; EC 2.7.11.17]
* CAMK2A (102372048): calcium/calmodulin-dependent protein kinase type II subunit alpha [K04515; EC 2.7.11.17]
* CAMK2G (102376749): calcium/calmodulin-dependent protein kinase type II subunit gamma isoform X1 [K04515; EC 2.7.11.17]
* CAMK2D (102382581): calcium/calmodulin-dependent protein kinase type II subunit delta isoform X2 [K04515; EC 2.7.11.17]
* INS (102378642): insulin [K04526]
* ITPR1 (102379206): inositol 1,4,5-trisphosphate receptor type 1 isoform X2 [K04958]
* 102379727: inositol 1,4,5-trisphosphate receptor type 2 [K04959]
* ITPR3 (102381395): LOW QUALITY PROTEIN: inositol 1,4,5-trisphosphate receptor type 3 [K04960]
* IGF1R (102387852): insulin-like growth factor 1 receptor isoform X1 [K05087; EC 2.7.10.1]
* IGF1 (102372626): insulin-like growth factor I [K05459]
* PLCZ1 (102382411): 1-phosphatidylinositol 4,5-bisphosphate phosphodiesterase zeta-1 [K05861; EC 3.1.4.11]
* CDC25C (102384314): M-phase inducer phosphatase 3 isoform X2 [K05867; EC 3.1.3.48]
* CCNB1 (102381467): G2/mitotic-specific cyclin-B1 isoform X2 [K05868]
* PPP3R1 (102377091): calcineurin subunit B type 1 [K06268]
* PPP1CA (102373171): serine/threonine-protein phosphatase PP1-alpha catalytic subunit [K06269; EC 3.1.3.16]
* PPP1CC (102375415): serine/threonine-protein phosphatase PP1-gamma catalytic subunit [K06269; EC 3.1.3.16]
* PPP1CB (102383008): serine/threonine-protein phosphatase PP1-beta catalytic subunit isoform X1 [K06269; EC 3.1.3.16]
* CCNE2 (102368597): G1/S-specific cyclin-E2 isoform X1 [K06626]
* CCNE1 (102382034): LOW QUALITY PROTEIN: G1/S-specific cyclin-E1 [K06626]
* YWHAE (102377548): 14-3-3 protein epsilon [K06630]
* PLK1 (102370156): serine/threonine-protein kinase PLK1 [K06631; EC 2.7.11.21]
* PKMYT1 (102372270): membrane-associated tyrosine- and threonine-specific cdc2-inhibitory kinase [K06633; EC 2.7.11.1]
* PTTG1 (102374474): securin [K06635]
* SMC1B (102376137): structural maintenance of chromosomes protein 1B isoform X2 [K06636]
* SMC1A (102377044): structural maintenance of chromosomes protein 1A [K06636]
* SMC3 (102376456): structural maintenance of chromosomes protein 3 [K06669]
* 102373658: mitotic spindle assembly checkpoint protein MAD1-like [K06679]
* MAD1L1 (102382343): mitotic spindle assembly checkpoint protein MAD1 [K06679]
* ADCY1 (102372645): adenylate cyclase type 1 [K08041; EC 4.6.1.1]
* ADCY2 (102383838): LOW QUALITY PROTEIN: adenylate cyclase type 2 [K08042; EC 4.6.1.1]
* ADCY3 (102374249): adenylate cyclase type 3 isoform X2 [K08043; EC 4.6.1.1]
* ADCY4 (102385636): LOW QUALITY PROTEIN: adenylate cyclase type 4 [K08044; EC 4.6.1.1]
* 102387635: adenylate cyclase type 5 [K08045; EC 4.6.1.1]
* ADCY6 (102388125): adenylate cyclase type 6 isoform X1 [K08046; EC 4.6.1.1]
* ADCY7 (102368976): adenylate cyclase type 7 [K08047; EC 4.6.1.1]
* ADCY8 (102369910): adenylate cyclase type 8 [K08048; EC 4.6.1.1]
* 102370673: adenylate cyclase type 9-like [K08049; EC 4.6.1.1]
* ADCY9 (102373860): adenylate cyclase type 9 isoform X3 [K08049; EC 4.6.1.1]
* PGR (102372066): progesterone receptor [K08556]
* AR (102372800): androgen receptor isoform X1 [K08557]
* SPDYC (102375247): speedy protein C isoform X1 [K08694]
* SPDYA (102383506): speedy protein A [K08694]
* SLK (102368116): STE20-like serine/threonine-protein kinase isoform X2 [K08836; EC 2.7.11.1]
* FBXO5 (102375459): F-box only protein 5 isoform X1 [K10292]
* FBXO43 (102378627): F-box only protein 43 [K10318]
* AURKA (102379019): aurora kinase A [K11481; EC 2.7.11.1]
* SGO1 (102387610): shugoshin 1 isoform X3 [K11580]
* PPP2R5E (102372040): serine/threonine-protein phosphatase 2A 56 kDa regulatory subunit epsilon isoform isoform X4 [K11584]
* PPP2R5C (102378114): serine/threonine-protein phosphatase 2A 56 kDa regulatory subunit gamma isoform isoform X2 [K11584]
* PPP2R5B (102379302): serine/threonine-protein phosphatase 2A 56 kDa regulatory subunit beta isoform [K11584]
* PPP2R5D (102381325): serine/threonine-protein phosphatase 2A 56 kDa regulatory subunit delta isoform isoform X1 [K11584]
* PPP2R5A (102387457): serine/threonine-protein phosphatase 2A 56 kDa regulatory subunit alpha isoform [K11584]
* ANAPC13 (102377327): anaphase-promoting complex subunit 13 [K12456]
* STAG3 (102383880): cohesin subunit SA-3 [K13055]
* MAD2L2 (102372859): mitotic spindle assembly checkpoint protein MAD2B [K13728]
* YWHAB (102374123): 14-3-3 protein beta\/alpha [K16197]
* YWHAZ (102381413): 14-3-3 protein zeta\/delta [K16197]
* YWHAQ (102383521): 14-3-3 protein theta [K16197]
* YWHAH (102370460): 14-3-3 protein eta [K16198]
* YWHAG (102382669): 14-3-3 protein gamma [K16198]
* CCNB2 (102376865): G2/mitotic-specific cyclin-B2 [K21770]
* ANAPC15 (102387073): anaphase-promoting complex subunit 15 [K25228]
* ANAPC16 (102388528): anaphase-promoting complex subunit 16 isoform X1 [K25229]

The pathway described above: Oocyte meiosis - Alligator sinensis (Chinese alligator)
KEGG pathway asn04114
Class: Cellular Processes > Cell growth and death

During meiosis, a single round of DNA replication is followed by two rounds of chromosome segregation, called meiosis I and meiosis II. At meiosis I, homologous chromosomes recombine and then segregate to opposite poles, while the sister chromatids segregate from each other at meoisis II. In vertebrates, immature oocytes are arrested at the PI (prophase of meiosis I). The resumption of meiosis is stimulated by progesterone, which carries the oocyte through two consecutive M-phases (MI and MII) to a second arrest at MII. The key activity driving meiotic progression is the MPF (maturation-promoting factor), a heterodimer of CDC2 (cell division cycle 2 kinase) and cyclin B. In PI-arrested oocytes, MPF is initially inactive and is activated by the dual-specificity CDC25C phosphatase as the result of new synthesis of Mos induced by progesterone. MPF activation mediates the transition from the PI arrest to MI. The subsequent decrease in MPF levels, required to exit from MI into interkinesis, is induced by a negative feedback loop, where CDC2 brings about the activation of the APC (anaphase-promoting complex), which mediates destruction of cyclin B. Re-activation of MPF for MII requires re-accumulation of high levels of cyclin B as well as the inactivation of the APC by newly synthesized Emi2 and other components of the CSF (cytostatic factor), such as cyclin E or high levels of Mos. CSF antagonizes the ubiquitin ligase activity of the APC, preventing cyclin B destruction and meiotic exit until fertilization occurs. Fertilization triggers a transient increase in cytosolic free Ca2+, which leads to CSF inactivation and cyclin B destruction through the APC. Then eggs are released from MII into the first embryonic cell cycle.
